UDP-alpha-D-xylose biosynthesis in Gossypium darwinii

Class: Nucleotide-sugar biosynthesis. Proteins placed by automatic annotation (unreviewed entries).

Sub-pathway: UDP-alpha-D-xylose from UDP-alpha-D-glucuronate
Step 1 of 1: UDP-glucuronate decarboxylase (EC 4.1.1.35). Genes: ES288_D10G276800v1 (A0A5D2B859), ES288_D05G103400v1 (A0A5D2CI10), ES288_D04G073600v1 (A0A5D2CYK1), ES288_D03G161600v1 (A0A5D2D611), ES288_A10G263200v1 (A0A5D2F3E1), ES288_A05G103300v1 (A0A5D2GE76), ES288_A05G393100v1 (A0A5D2GQY7), ES288_A03G054300v1 (A0A5D2H242)
  UDP-alpha-D-glucuronate + H(+) = UDP-alpha-D-xylose + CO2 [RHEA:23916]

Not placed at a step:
Other members. Genes: ES288_D12G158500v1 (A0A5D2ABS7), ES288_D11G132400v1 (A0A5D2AJC0), ES288_D08G094800v1 (A0A5D2BJT7), ES288_D04G145000v1 (A0A5D2CWE9), ES288_D02G067000v1 (A0A5D2DBR6), ES288_D01G263500v1 (A0A5D2DU54), ES288_A12G150800v1 (A0A5D2E9S2), ES288_A11G131400v1 (A0A5D2EJP3), ES288_A08G089700v1 (A0A5D2FJ85), ES288_A04G110200v1 (A0A5D2GY57), ES288_A02G060300v1 (A0A5D2HCL2), ES288_A01G249900v1 (A0A5D2HQC7)
